Gut microbiome atlas model msp_1072: Nicotinate and nicotinamide metabolism
Organism: unclassified Christensenellaceae-Catabacteriaceae (metagenomic species pangenome msp_1072)
13 reactions.
The model file names no subsystems; reactions are grouped by the subsystem or pathway that their identifiers have in BiGG, VMH, KEGG or MetaCyc, so a group may be only a fragment of its pathway.

1. NAD+ phosphohydrolase, EC 3.6.1.22, 3.6.1.9
   H2O + NAD → AMP + Nicotinamide ribonucleotide  (cytosol)

2. ATP:nicotinamide-nucleotide adenylyltransferase, EC 2.7.7.1, 2.7.7.18
   ATP + Nicotinamide ribonucleotide ⇌ NAD + PPi  (cytosol)

3. Nicotinamide ribonucleotide phosphohydrolase, EC 3.1.3.5
   H2O + Nicotinamide ribonucleotide → Phosphate + H+ + N-Ribosylnicotinamide  (cytosol)

4. N-Ribosylnicotinamide:orthophosphate ribosyltransferase, EC 2.4.2.1
   Phosphate + N-Ribosylnicotinamide ⇌ Nicotinamide + Ribose 1-phosphate  (cytosol)

5. Nicotinate D-ribonucleoside:orthophosphate ribosyltransferase, EC 2.4.2.1
   Phosphate + Nicotinate D-ribonucleoside ⇌ Niacin + Ribose 1-phosphate  (cytosol)

6. Nicotinate D-ribonucleotide:pyrophosphate phosphoribosyltransferase, EC 2.4.2.11
   PPi + Nicotinate ribonucleotide ⇌ H+ + PRPP + Niacin  (cytosol)

7. ATP:NAD+ 2'-phosphotransferase, EC 2.7.1.23
   ATP + NAD → NADP + ADP  (cytosol)

8. L-aspartate:NADP+ oxidoreductase (deaminating), EC 1.4.1.21
   NADP + L-Aspartate → NADPH + 2 H+ + Iminoaspartate  (cytosol)

9. L-aspartate:NAD+ oxidoreductase (deaminating), EC 1.4.1.21
   NAD + L-Aspartate → NADH + 2 H+ + Iminoaspartate  (cytosol)

10. Deamido-NAD+:L-glutamine amido-ligase (AMP-forming), EC 6.3.5.1
   H2O + ATP + L-Glutamine + Deamido-NAD → NAD + PPi + AMP + L-Glutamate  (cytosol)

11. Deamino-NAD+ nucleotidohydrolase, EC 3.6.1.9, 3.6.1.22
   H2O + Deamido-NAD → AMP + Nicotinate ribonucleotide  (cytosol)

12. ATP:nicotinamide-nucleotide adenylyltransferase, EC 2.7.7.1, 2.7.7.18
   ATP + Nicotinate ribonucleotide ⇌ PPi + Deamido-NAD  (cytosol)

13. Nicotinate D-ribonucleotide phosphohydrolase, EC 3.1.3.5
   H2O + Nicotinate ribonucleotide → Phosphate + H+ + Nicotinate D-ribonucleoside  (cytosol)